Thiamine diphosphate biosynthesis in Aspergillus saccharolyticus JOP 1030-1

Class: Cofactor biosynthesis. Proteins placed by automatic annotation (unreviewed entries).

Sub-pathway: thiamine phosphate from 4-amino-2-methyl-5-diphosphomethylpyrimidine and 4-methyl-5-(2-phosphoethyl)-thiazole
Step 1 of 1: thiamine phosphate synthase (EC 2.5.1.3); hydroxyethylthiazole kinase (EC 2.7.1.50). Genes: BP01DRAFT_393701 (A0A318Z720)
  4-methyl-5-(2-phosphooxyethyl)-thiazole + 4-amino-2-methyl-5-(diphosphooxymethyl)pyrimidine + H(+) = thiamine phosphate + diphosphate [RHEA:22328]
  2-(2-carboxy-4-methylthiazol-5-yl)ethyl phosphate + 4-amino-2-methyl-5-(diphosphooxymethyl)pyrimidine + 2 H(+) = thiamine phosphate + CO2 + diphosphate [RHEA:47848]
  2-[(2R,5Z)-2-carboxy-4-methylthiazol-5(2H)-ylidene]ethyl phosphate + 4-amino-2-methyl-5-(diphosphooxymethyl)pyrimidine + 2 H(+) = thiamine phosphate + CO2 + diphosphate [RHEA:47844]
  5-(2-hydroxyethyl)-4-methylthiazole + ATP = 4-methyl-5-(2-phosphooxyethyl)-thiazole + ADP + H(+) [RHEA:24212]

Not placed at a step:
Member. Genes: BP01DRAFT_355920 (A0A318ZQP8)
  N(6)-(pyridoxal phosphate)-L-lysyl-[4-amino-5-hydroxymethyl-2-methylpyrimidine phosphate synthase] + L-histidyl-[4-amino-5-hydroxymethyl-2-methylpyrimidine phosphate synthase] + 2 Fe(3+) + 4 H2O = L-lysyl-[4-amino-5-hydroxymethyl-2-methylpyrimidine phosphate synthase] + (2S)-2-amino-5-hydroxy-4-oxopentanoyl-[4-amino-5-hydroxymethyl-2-methylpyrimidine phosphate synthase] + 4-amino-2-methyl-5-(phosphooxymethyl)pyrimidine + 3-oxopropanoate + 2 Fe(2+) + 2 H(+) [RHEA:65756]
Other members. Genes: BP01DRAFT_353090 (A0A318ZWU2)
